Gut microbiome atlas model msp_1252: Purine metabolism
Organism: unclassified RF39 Mollicutes (metagenomic species pangenome msp_1252)
50 reactions.
The model file names no subsystems; reactions are grouped by the subsystem or pathway that their identifiers have in BiGG, VMH, KEGG or MetaCyc, so a group may be only a fragment of its pathway.

reaction | equation | compartment | EC | gene rule | PMID
ATP phosphohydrolase (protein-secreting) | H2O + ATP → ADP + Phosphate + H+ | cytosol | 3.6.1.3, 3.6.1.5, 3.6.1.8, 3.6.1.15, 3.6.3.1, 3.6.3.2, 3.6.3.3, 3.6.3.4, 3.6.3.5, 3.6.3.6, 3.6.3.7, 3.6.3.8, 3.6.3.9, 3.6.3.10, 3.6.3.11, 3.6.3.12, 3.6.3.14, 3.6.3.15, 3.6.3.16, 3.6.3.17, 3.6.3.18, 3.6.3.19, 3.6.3.20, 3.6.3.21, 3.6.3.22, 3.6.3.23, 3.6.3.24, 3.6.3.25, 3.6.3.26, 3.6.3.27, 3.6.3.28, 3.6.3.29, 3.6.3.30, 3.6.3.31, 3.6.3.32, 3.6.3.33, 3.6.3.34, 3.6.3.35, 3.6.3.36, 3.6.3.37, 3.6.3.38, 3.6.3.39, 3.6.3.40, 3.6.3.41, 3.6.3.42, 3.6.3.43, 3.6.3.44, 3.6.3.46, 3.6.3.47, 3.6.3.48, 3.6.3.49, 3.6.3.50, 3.6.3.51, 3.6.3.52, 3.6.3.53, 3.6.4.1, 3.6.4.2, 3.6.4.3, 3.6.4.4, 3.6.4.5, 3.6.4.6, 3.6.4.7, 3.6.4.8, 3.6.4.9, 3.6.4.10, 3.6.4.11, 3.6.1.- | - | -
ATP:AMP phosphotransferase | ATP + AMP ⇌ 2 ADP | cytosol | 2.7.4.3 | - | -
AMP phosphoribohydrolase | H2O + AMP ⇌ ribose-5-phosphate + Adenine | cytosol | 3.2.2.4 | - | -
Adenosine ribohydrolase | H2O + Adenosine ⇌ D-Ribose + Adenine | cytosol | 3.2.2.1, 3.2.2.7, 3.2.2.8 | - | -
Guanosine ribohydrolase | H2O + Guanosine ⇌ D-Ribose + Guanine | cytosol | 3.2.2.1, 3.2.2.8 | - | -
Inosine ribohydrolase | H2O + Inosine ⇌ D-Ribose + HYXN | cytosol | 3.2.2.1, 3.2.2.2, 3.2.2.8 | - | -
Xanthosine ribohydrolase | H2O + Xanthosine ⇌ D-Ribose + XAN | cytosol | 3.2.2.1, 3.2.2.8 | - | -
XMP:pyrophosphate phosphoribosyltransferase | PRPP + XAN → PPi + XMP | cytosol | 2.4.2.22, 2.4.2.8 | - | -
IMP:NAD+ oxidoreductase | H2O + NAD + IMP ⇌ NADH + H+ + XMP | cytosol | 1.1.1.205 | - | -
Xanthosine-5'-phosphate:L-glutamine amido-ligase (AMP-forming) | H2O + ATP + L-Glutamine + XMP → PPi + AMP + L-Glutamate + H+ + GMP | cytosol | 6.3.5.2 | - | -
ATP:(d)GMP phosphotransferase | ATP + GMP ⇌ ADP + GDP | cytosol | 2.7.4.8 | - | -
Xanthosine:orthophosphate ribosyltransferase | Phosphate + H+ + Xanthosine ⇌ XAN + Ribose 1-phosphate | cytosol | 2.4.2.1 | - | -
Adenosine:orthophosphate ribosyltransferase | Phosphate + H+ + Adenosine ⇌ Adenine + Ribose 1-phosphate | cytosol | 2.4.2.1 | - | -
Deoxyadenosine:orthophosphate ribosyltransferase | Phosphate + H+ + Deoxyadenosine ⇌ Adenine + deoxyribose-1-phosphate | cytosol | 2.4.2.1, 2.4.2.4 | - | -
Deoxyguanosine:orthophosphate ribosyltransferase | Phosphate + H+ + Deoxyguanosine ⇌ Guanine + deoxyribose-1-phosphate | cytosol | 2.4.2.1, 2.4.2.4 | - | -
GMP:pyrophosphate phosphoribosyltransferase | PRPP + Guanine → PPi + GMP | cytosol | 2.4.2.7, 2.4.2.8, 2.4.2.22 | - | -
guanosine:orthophosphate ribosyltransferase | Phosphate + H+ + Guanosine ⇌ Guanine + Ribose 1-phosphate | cytosol | 2.4.2.1, 2.4.2.15 | - | -
inosine:orthophosphate ribosyltransferase | Phosphate + H+ + Inosine ⇌ HYXN + Ribose 1-phosphate | cytosol | 2.4.2.1, 2.4.2.15 | - | -
IMP:pyrophosphate phosphoribosyltransferase | PRPP + HYXN → PPi + IMP | cytosol | 2.4.2.8 | - | -
Deoxyinosine:orthophosphate ribosyltransferase | Phosphate + H+ + Deoxyinosine ⇌ HYXN + deoxyribose-1-phosphate | cytosol | 2.4.2.1, 2.4.2.4 | - | -
ATP:nucleoside-diphosphate phosphatransferase | ATP + GDP ⇌ ADP + GTP | cytosol | 2.7.4.6 | - | -
ATP:nucleoside-diphosphate phosphatransferase | ATP + NDP ⇌ ADP + NTP | cytosol | 2.7.4.6 | - | -
Guanosine-3',5'-bis(diphosphate) 3'-pyrophosphohydrolase | H2O + Guanosine 3',5'-bis(diphosphate) → PPi + GDP | cytosol | 3.1.7.2 | - | -
Guanosine 5'-triphosphate pyrophosphohydrolase | H2O + GTP → PPi + GMP | cytosol | 3.6.1.8, 3.6.1.19 | - | -
ATP:GTP 3'-pyrophosphotransferase | ATP + GTP → AMP + Guanosine 5'-triphosphate,3'-diphosphate | cytosol | 2.7.6.5 | - | -
GTP:pyruvate O2-phosphotransferase | GDP + Phosphoenolpyruvate → Pyruvate + GTP | cytosol | 2.7.1.40 | - | -
ATP:sulfate adenylyltransferase | ATP + Sulfate + H+ → PPi + APS | cytosol | 2.7.7.4 | - | -
ATP:adenylylsulfate 3'-phosphotransferase | ATP + APS → ADP + 3-phosphoadenylylsulfate | cytosol | 2.7.1.25 | - | -
ATP:nucleoside-diphosphate phosphatransferase | ATP + IDP ⇌ ADP + ITP | cytosol | 2.7.4.6 | - | -
Inosine 5'-triphosphate pyrophosphohydrolase | H2O + ITP → PPi + IMP | cytosol | 3.6.1.8, 3.6.1.19 | - | -
5-Phosphoribosylamine:pyrophosphate phosphoribosyltransferase | H2O + L-Glutamine + PRPP → PPi + L-Glutamate + 5-Phosphoribosylamine | cytosol | 2.4.2.14 | - | -
5-Phospho-D-ribosylamine:glycine ligase (ADP-forming) | ATP + Glycine + 5-Phosphoribosylamine → ADP + Phosphate + H+ + GAR | cytosol | 6.3.4.13 | - | -
dGTP triphosphohydrolase | H+ + Deoxyguanosine + Triphosphate → H2O + dGTP | cytosol | 3.1.5.1 | - | -
2'-Deoxyguanosine 5'-triphosphate pyrophosphohydrolase | H2O + dGTP → PPi + dGMP | cytosol | 3.6.1.19 | - | -
ATP:(d)GMP phosphotransferase | ATP + dGMP ⇌ ADP + dGDP | cytosol | 2.7.4.12, 2.7.4.8 | - | -
ATP:nucleoside-diphosphate phosphatransferase | ATP + dGDP ⇌ ADP + dGTP | cytosol | 2.7.4.6 | - | -
dATP:pyruvate O2-phosphotransferase | Phosphoenolpyruvate + dGDP → Pyruvate + dGTP | cytosol | 2.7.1.40 | - | -
Deoxyadenosine aminohydrolase | H2O + H+ + Deoxyadenosine → NH3 + Deoxyinosine | cytosol | 3.5.4.4 | - | -
XTP pyrophosphohydrolase | H2O + XTP → PPi + XMP | cytosol | 3.6.1.19 | - | -
ATP:nucleoside-diphosphate phosphatransferase | ATP + dIDP ⇌ ADP + dITP | cytosol | 2.7.4.6 | - | -
2'-Deoxyinosine-5'-triphosphate pyrophosphohydrolase | H2O + dITP → PPi + dIMP | cytosol | 3.6.1.19 | - | -
2',3'-Cyclic AMP 3'-nucleotidohydrolase | H2O + 2',3'-Cyclic AMP → 3'-AMP | cytosol | 3.1.4.16 | - | -
3'-Adenosine monophosphate phosphohydrolase | H2O + 3'-AMP → Phosphate + H+ + Adenosine | cytosol | 3.1.3.6 | - | -
Adenosine aminohydrolase | H2O + H+ + Adenosine → NH3 + Inosine | cytosol | 3.5.4.4 | - | -
5'-Phosphoribosylformylglycinamide:L-glutamine amido-ligase | H2O + ATP + L-Glutamine + N-Formyl-GAR → ADP + Phosphate + L-Glutamate + H+ + 5'-Phosphoribosylformylglycinamidine | cytosol | 6.3.5.3 | - | -
2-(Formamido)-N1-(5-phosphoribosyl)acetamidine cyclo-ligase | ATP + 5'-Phosphoribosylformylglycinamidine ⇌ ADP + Phosphate + H+ + AIR | cytosol | 6.3.3.1 | - | -
2',3'-Cyclic GMP 3'-nucleotidohydrolase | H2O + 2',3'-Cyclic GMP → Gp | cytosol | 3.1.4.16 | - | -
Guanosine 3'-phosphate phosphohydrolase | H2O + Gp → Phosphate + H+ + Guanosine | cytosol | 3.1.3.6 | - | -
Ribonucleotide reductase: GDP | GDP + trdrd → H2O + dGDP + trdox | cytosol | 1.17.4.1 | - | -
Ribonucleotide reductase: GTP | GTP + trdrd → H2O + dGTP + trdox | cytosol | 1.17.4.2 | - | -